Organism: Blastococcus colisei. Proteins placed by automatic annotation (unreviewed entries).

Other members. Genes: FHU33_4590 (A0A543P1F5)

Pathway: dTDP-L-rhamnose biosynthesis (carbohydrate biosynthesis) in Blastococcus colisei.
